EMBL GEMs Atopobium fossor DSM 15642: Membrane Metabolism
Organism: Atopobium fossor DSM 15642
9 reactions.
The model file names no subsystems; reactions are grouped by the subsystem or pathway that their identifiers have in BiGG, VMH, KEGG or MetaCyc, so a group may be only a fragment of its pathway.

- 3 H+ + (S)-Methylmalonyl-CoA + 2 Nicotinamide adenine dinucleotide phosphate - reduced + Arachidic acid => CO2 + Coenzyme A + H2O + 2 Nicotinamide adenine dinucleotide phosphate + Methyl behenic acid in the cytosol. FASm220, no gene assigned.
- 3 H+ + (S)-Methylmalonyl-CoA + 2 Nicotinamide adenine dinucleotide phosphate - reduced + Methyl behenic acid => CO2 + Coenzyme A + H2O + 2 Nicotinamide adenine dinucleotide phosphate + Dimethyl lignoceric acid in the cytosol. FASm240, no gene assigned.
- 3 H+ + (S)-Methylmalonyl-CoA + 2 Nicotinamide adenine dinucleotide phosphate - reduced + Dimethyl lignoceric acid => CO2 + Coenzyme A + H2O + 2 Nicotinamide adenine dinucleotide phosphate + Tri-methyl hexacosanoate in the cytosol. FASm260, no gene assigned.
- 3 H+ + (S)-Methylmalonyl-CoA + 2 Nicotinamide adenine dinucleotide phosphate - reduced + Tri-methyl hexacosanoate => CO2 + Coenzyme A + H2O + 2 Nicotinamide adenine dinucleotide phosphate + Tetra-methyl octacosanoate in the cytosol. FASm280, no gene assigned.
- 2 H+ + 2 Tetra-methyl octacosanoate + Phthiocerol A => 2 H2O + Phthiocerol dimycocerosate A (Mtb) in the cytosol. PDIMAS, no gene assigned.
- 14 H+ + 2 Malonyl-CoA + 2 (S)-Methylmalonyl-CoA + 10 Nicotinamide adenine dinucleotide phosphate - reduced + Eicosanoyl-ACP (n-C20:0) => 2 CO2 + 4 Coenzyme A + 5 H2O + 10 Nicotinamide adenine dinucleotide phosphate + Phthiocerol precursor bound ACP in the cytosol. PREPTHS, no gene assigned.
- H2O + Phthiocerol precursor bound ACP => Acyl carrier protein + H+ + Phthiocerol precursor in the cytosol. PREPHACPH, no gene assigned.
- H+ + Phthiocerol precursor => CO2 + Phthiodolone in the cytosol. PHTHDLS, no gene assigned.
- S-Adenosyl-L-methionine + Nicotinamide adenine dinucleotide phosphate - reduced + Phthiodolone => S-Adenosyl-L-homocysteine + Nicotinamide adenine dinucleotide phosphate + Phthiocerol A in the cytosol. PHTHS, no gene assigned.